Thiamine diphosphate biosynthesis in Lacticaseibacillus manihotivorans DSM 13343 = JCM 12514

Class: Cofactor biosynthesis. Proteins placed by automatic annotation (unreviewed entries).

Member: tRNA uracil 4-sulfurtransferase (EC 2.8.1.4). Genes: thiI (FD01_GL000057, A0A0R1QZR3)
  [ThiI sulfur-carrier protein]-S-sulfanyl-L-cysteine + a uridine in tRNA + 2 reduced [2Fe-2S]-[ferredoxin] + ATP + H(+) = [ThiI sulfur-carrier protein]-L-cysteine + a 4-thiouridine in tRNA + 2 oxidized [2Fe-2S]-[ferredoxin] + AMP + diphosphate [RHEA:24176]
  [ThiS sulfur-carrier protein]-C-terminal Gly-Gly-AMP + S-sulfanyl-L-cysteinyl-[cysteine desulfurase] + AH2 = [ThiS sulfur-carrier protein]-C-terminal-Gly-aminoethanethioate + L-cysteinyl-[cysteine desulfurase] + A + AMP + 2 H(+) [RHEA:43340]
